L-ascorbate biosynthesis in Streptomyces xinghaiensis

Class: Cofactor biosynthesis. Proteins placed by automatic annotation (unreviewed entries).

Other members. Genes: SFRA_014480 (A0A3R7ESD2)
